Molybdopterin biosynthesis in Tetranychus urticae

Class: Cofactor biosynthesis. Proteins placed by automatic annotation (unreviewed entries).

Member: molybdopterin molybdotransferase (EC 2.10.1.1); molybdopterin adenylyltransferase (EC 2.7.7.75). Genes: 107360704 (T1K5Z4)
  adenylyl-molybdopterin + molybdate = Mo-molybdopterin + AMP + H(+) [RHEA:35047]
  molybdopterin + ATP + H(+) = adenylyl-molybdopterin + diphosphate [RHEA:31331]
Member: cyclic pyranopterin monophosphate synthase (EC 4.6.1.17); GTP 3',8-cyclase (EC 4.1.99.22). Genes: tetur01g00300 (T1JPP1)
  (8S)-3',8-cyclo-7,8-dihydroguanosine 5'-triphosphate = cyclic pyranopterin phosphate + diphosphate [RHEA:49580]
  GTP + AH2 + S-adenosyl-L-methionine = (8S)-3',8-cyclo-7,8-dihydroguanosine 5'-triphosphate + 5'-deoxyadenosine + L-methionine + A + H(+) [RHEA:49576]
